Organism: Streptomyces chromofuscus. Proteins placed by automatic annotation (unreviewed entries).

Sub-pathway: L-glutamate 5-semialdehyde from L-glutamate
Step 1 of 2: glutamate 5-kinase (EC 2.7.2.11). Genes: proB (IPT68_12425, A0A7M2TFQ1)
  L-glutamate + ATP = L-glutamyl 5-phosphate + ADP [RHEA:14877]
Step 2 of 2: glutamate-5-semialdehyde dehydrogenase (EC 1.2.1.41). Genes: proA (IPT68_12415, A0A7M2TEP6)
  L-glutamate 5-semialdehyde + phosphate + NADP(+) = L-glutamyl 5-phosphate + NADPH + H(+) [RHEA:19541]

Sub-pathway: L-proline from L-glutamate 5-semialdehyde
Step 1 of 1: pyrroline-5-carboxylate reductase (EC 1.5.1.2). Genes: proC (IPT68_20560, A0A7M2T0Y1)
  L-proline + NADP(+) = (S)-1-pyrroline-5-carboxylate + NADPH + 2 H(+) [RHEA:14109]
  L-proline + NAD(+) = (S)-1-pyrroline-5-carboxylate + NADH + 2 H(+) [RHEA:14105]

Not placed at a step:
Other members. Genes: rocD (IPT68_22140, A0A7M2T2X1), rocD (IPT68_05255, A0A7M2T9H2)

Pathway: L-proline biosynthesis (amino-acid biosynthesis) in Streptomyces chromofuscus.
